Organism: Bradyrhizobium neotropicale. Proteins placed by automatic annotation (unreviewed entries).

Sub-pathway: ADP-L-glycero-beta-D-manno-heptose from D-glycero-beta-D-manno-heptose 7-phosphate
Step 3 of 4: D-glycero-beta-D-manno-heptose 1-phosphate adenylyltransferase (EC 2.7.7.70); D-glycero-beta-D-manno-heptose-7-phosphate kinase (EC 2.7.1.167). Genes: hldE (AXW67_35605, A0A176ZHX3)
  D-glycero-beta-D-manno-heptose 1-phosphate + ATP + H(+) = ADP-D-glycero-beta-D-manno-heptose + diphosphate [RHEA:27465]
  D-glycero-beta-D-manno-heptose 7-phosphate + ATP = D-glycero-beta-D-manno-heptose 1,7-bisphosphate + ADP + H(+) [RHEA:27473]
Step 4 of 4: ADP-glyceromanno-heptose 6-epimerase (EC 5.1.3.20). Genes: hldD (AXW67_35600, A0A176ZIU8)
  ADP-D-glycero-beta-D-manno-heptose = ADP-L-glycero-beta-D-manno-heptose [RHEA:17577]

Pathway: ADP-L-glycero-beta-D-manno-heptose biosynthesis (nucleotide-sugar biosynthesis) in Bradyrhizobium neotropicale.
